L-arginine biosynthesis in Epichloe festucae Fl1

Class: Amino-acid biosynthesis. Proteins placed by automatic annotation (unreviewed entries).

Sub-pathway: L-arginine from L-ornithine and carbamoyl phosphate
Step 3 of 3: argininosuccinate lyase (EC 4.3.2.1). Genes: C2857_007654 (A0A7S9PV31)
  2-(N(omega)-L-arginino)succinate = fumarate + L-arginine [RHEA:24020]

Sub-pathway: N(2)-acetyl-L-ornithine from L-glutamate
Step 1 of 4: amino-acid N-acetyltransferase (EC 2.3.1.1). Genes: C2857_001107 (A0A7U3PZR6)
  L-glutamate + acetyl-CoA = N-acetyl-L-glutamate + CoA + H(+) [RHEA:24292]
Step 2 of 4: acetylglutamate kinase (EC 2.7.2.8). Genes: ARG6_1 (C2857_003353, A0A7U3SNK4)
  N-acetyl-L-glutamate + ATP = N-acetyl-L-glutamyl 5-phosphate + ADP [RHEA:14629]

Not placed at a step:
Other members. Genes: C2857_004258 (A0A7S9KKK4), ARG8 (C2857_006501, A0A7S9KQ31), ARG6_2 (C2857_005067, A0A7U3SPF8)
